L-leucine biosynthesis in Sandaracinobacteroides saxicola

Class: Amino-acid biosynthesis. Proteins placed by automatic annotation (unreviewed entries).

Sub-pathway: L-leucine from 3-methyl-2-oxobutanoate
Step 1 of 4: 2-isopropylmalate synthase (EC 2.3.3.13). Genes: leuA (H3309_14480, A0A7G5IGN0)
  3-methyl-2-oxobutanoate + acetyl-CoA + H2O = (2S)-2-isopropylmalate + CoA + H(+) [RHEA:21524]
Step 2 of 4: 3-isopropylmalate dehydratase (EC 4.2.1.33). Genes: leuC (H3309_13520, A0A7G5IG65), leuD (H3309_03670, A0A7G5IJR3), leuD (H3309_06265, A0A7G5IL20)
  (2R,3S)-3-isopropylmalate = (2S)-2-isopropylmalate [RHEA:32287]
Step 3 of 4: 3-isopropylmalate dehydrogenase (EC 1.1.1.85). Genes: leuB (H3309_06270, A0A7G5IL21)
  (2R,3S)-3-isopropylmalate + NAD(+) = 4-methyl-2-oxopentanoate + CO2 + NADH [RHEA:32271]
Step 4 of 4: branched-chain-amino-acid transaminase (EC 2.6.1.42). Genes: ilvE (H3309_05700, A0A7G5IKS0)
  L-leucine + 2-oxoglutarate = 4-methyl-2-oxopentanoate + L-glutamate [RHEA:18321]
  L-valine + 2-oxoglutarate = 3-methyl-2-oxobutanoate + L-glutamate [RHEA:24813]
  L-isoleucine + 2-oxoglutarate = (S)-3-methyl-2-oxopentanoate + L-glutamate [RHEA:24801]
